Pathway: Nicotinate and nicotinamide metabolism - Azospira oryzae
KEGG pathway dsu00760
Organism: Azospira oryzae (Prokaryotes > Bacteria > Betaproteobacteria > Azospira)
Projected from a reference pathway through KEGG orthologs, so not all of it need apply to this organism.
Class: Metabolism > Metabolism of cofactors and vitamins

## NAD biosynthesis, aspartate => quinolinate => NAD (module M00115, complete in this genome)
(1) L-Aspartate => Iminoaspartate. L-Aspartate + Oxygen <=> Iminoaspartate + Hydrogen peroxide (R00481, EC 1.4.3.16). Catalysed by L-aspartate oxidase: Dsui_2452.
(2) Iminoaspartate => Quinolinate. Quinolinate + 2 H2O + Orthophosphate <=> Iminoaspartate + Glycerone phosphate (R04292, EC 2.5.1.72). Catalysed by quinolinate synthase: Dsui_1043.
(3) Quinolinate => Nicotinate D-ribonucleotide. Nicotinate D-ribonucleotide + Diphosphate + CO2 <=> Quinolinate + 5-Phospho-alpha-D-ribose 1-diphosphate (R03348, EC 2.4.2.19). Catalysed by nicotinate-nucleotide pyrophosphorylase (carboxylating): Dsui_2901.
(4) Nicotinate D-ribonucleotide <=> Deamino-NAD+. ATP + Nicotinate D-ribonucleotide <=> Diphosphate + Deamino-NAD+ (R03005, EC 2.7.7.18). Catalysed by nicotinate-nucleotide adenylyltransferase: Dsui_0453.
(5) Deamino-NAD+ => NAD+. ATP + Deamino-NAD+ + L-Glutamine + H2O <=> AMP + Diphosphate + NAD+ + L-Glutamate (R00257, EC 6.3.5.1). Catalysed by NAD+ synthase (glutamine-hydrolysing): Dsui_1686.

## Further reactions
- Succinate semialdehyde => Succinate. Succinate semialdehyde + NAD+ + H2O <=> Succinate + NADH + H+ (R00713, EC 1.2.1.16). Catalysed by succinate-semialdehyde dehydrogenase / glutarate-semialdehyde dehydrogenase: Dsui_0437.
- Succinate semialdehyde => Succinate. Succinate semialdehyde + NADP+ + H2O <=> Succinate + NADPH + H+ (R00714, EC 1.2.1.16, 1.2.1.79). Catalysed by succinate-semialdehyde dehydrogenase / glutarate-semialdehyde dehydrogenase: Dsui_0437.
- Nicotinate D-ribonucleotide => Nicotinate D-ribonucleoside. Nicotinate D-ribonucleotide + H2O <=> Nicotinate D-ribonucleoside + Orthophosphate (R03346, EC 3.1.3.5). Catalysed by 5'/3'-nucleotidase: Dsui_1968.
- Nicotinamide D-ribonucleotide <=> NAD+. ATP + Nicotinamide D-ribonucleotide <=> Diphosphate + NAD+ (R00137, EC 2.7.7.18). Catalysed by nicotinate-nucleotide adenylyltransferase: Dsui_0453.
- NAD+ => NADP+. ATP + NAD+ <=> ADP + NADP+ (R00104, EC 2.7.1.23). Catalysed by NAD+ kinase: Dsui_3073.
- NAD+ => Nicotinamide. NAD+ + Histone N6-acetyl-L-lysine + H2O <=> Nicotinamide + Histone-L-lysine + O-Acetyl-ADP-ribose + H+ (R10633, EC 2.3.1.286). Catalysed by NAD-dependent protein deacetylase/lipoamidase: Dsui_2796.
- NAD+ => Nicotinamide. NAD+ + Protein N6-acetyl-L-lysine + H2O <=> Nicotinamide + Protein lysine + O-Acetyl-ADP-ribose + H+ (R10634, EC 2.3.1.286). Catalysed by NAD-dependent protein deacetylase/lipoamidase: Dsui_2796.
- NAD+ <=> NADP+. NADPH + NAD+ + H+ <=> NADP+ + NADH + H+ (R13176, EC 7.1.1.1). Catalysed by proton-translocating NAD(P)+ transhydrogenase subunit alpha: Dsui_2935, Dsui_2936; proton-translocating NAD(P)+ transhydrogenase subunit beta: Dsui_2937.
- Nicotinamide D-ribonucleotide => Nicotinate D-ribonucleotide. Nicotinamide D-ribonucleotide + H2O <=> Nicotinate D-ribonucleotide + Ammonia (R02322, EC 3.5.1.42). Catalysed by nicotinamide-nucleotide amidase: Dsui_0710.
- Nicotinamide D-ribonucleotide => Nicotinamide-beta-riboside. Nicotinamide D-ribonucleotide + H2O <=> Nicotinamide-beta-riboside + Orthophosphate (R02323, EC 3.1.3.5). Catalysed by 5'/3'-nucleotidase: Dsui_1968.

## Modules complete in this genome
- NAD biosynthesis, aspartate => quinolinate => NAD (M00115)
